pyruvate fermentation to isobutanol (engineered) in Ectocarpus subulatus
Subsystem of phaeogem Ectocarpus subulatus, a genome-scale metabolic model of Ectocarpus subulatus. It holds 3 reactions and 28 genes.

1. (S)-2-acetolactate pyruvate-lyase (carboxylating) (ACETOLACTSYN-RXN)
   H+ + 2 pyruvate -> (S)-2-acetolactate + CO2  (cytosol)
   Genes: (predicted_Ecto_sp1_M_contig5239_12757_1_vs_scaffold416) or (predicted_Ecto_sp5_F_contig19509_4823_1_vs_scaffold416) or (predicted_H_elongata_contig31_9179_1_vs_scaffold416) or (predicted_H_paniculata_contig57601_13336_1_vs_scaffold416) or (predicted_H_elongata_contig146745_3174_1_vs_scaffold416) or (predicted_Ecto_sp3_F_contig67_14774_1_vs_scaffold416) or (predicted_S_latissima_F_contig2461_7719_1_vs_scaffold416) or (predicted_D_dichotoma_M_contig2075_6708_1_vs_scaffold416) or (predicted_Ecto_sp2_M_contig11437_1109_1_vs_scaffold416) or (predicted_E_fasciculatus_M_contig739_17074_1_vs_scaffold416) or (predicted_L_elsbetiae_contig361_10574_1_vs_scaffold416) or (predicted_Ecto_sp1_M_contig3772_9924_1_vs_scaffold416) or (predicted_Ecto_sp2_M_contig5676_12345_1_vs_scaffold416) or (predicted_Ecto_sp1_M_contig12022_1358_1_vs_scaffold416) or (predicted_E_crouaniorum_2c_M_contig239_7143_1_vs_scaffold416) or (predicted_H_paniculata_contig50766_12359_1_vs_scaffold416) or (predicted_C_linearis_contig159_3528_1_vs_scaffold416) or (predicted_Ecto_sp5_F_contig11843_1344_1_vs_scaffold416) or (predicted_H_elongata_contig20719_5940_1_vs_scaffold416) or (predicted_Ecto_sp2_M_contig1187_1413_1_vs_scaffold416) or (predicted_E_fasciculatus_M_contig203_6781_1_vs_scaffold416)

2. (R)-2,3-Dihydroxy-3-methylbutanoate:NADP+ oxidoreductase (isomerizing) (ACETOLACTREDUCTOISOM-RXN)
   (S)-2-acetolactate + NADPH + H+ -> (2R)-2,3-dihydroxy-3-methylbutanoate + NADP+  (cytosol)
   Genes: (EsuBft696_9) or (EsuBft100_18) or (EsuBft2541_2) or (EsuBft4776_4) or (EsuBft696_10)

3. (R)-2,3-Dihydroxy-3-methylbutanoate hydro-lyase (DIHYDROXYISOVALDEHYDRAT-RXN)
   (2R)-2,3-dihydroxy-3-methylbutanoate -> 3-methyl-2-oxobutanoate + H2O  (cytosol)
   Genes: (EsuBft252_6) or (EsuBft252_7)